Alpha-ribazole biosynthesis in Aquitalea palustris

Class: Nucleoside biosynthesis. Proteins placed by automatic annotation (unreviewed entries).

Sub-pathway: alpha-ribazole from 5,6-dimethylbenzimidazole
Step 1 of 2: nicotinate-nucleotide--dimethylbenzimidazole phosphoribosyltransferase (EC 2.4.2.21). Genes: cobT (EAY64_11080, A0A454JI54)
  5,6-dimethylbenzimidazole + nicotinate beta-D-ribonucleotide = alpha-ribazole 5'-phosphate + nicotinate + H(+) [RHEA:11196]
